Purine metabolism - Corynebacterium accolens
KEGG pathway cacc00230
Organism: Corynebacterium accolens (Prokaryotes > Bacteria > Actinomycetota > Corynebacterium)
The steps and any description are KEGG's general ones. This genome's genes are matched to them by orthology.
Class: Metabolism > Nucleotide metabolism

De novo purine biosynthesis, PRPP + glutamine => IMP (module M00048, complete in this genome)
1. 5-Phospho-alpha-D-ribose 1-diphosphate + L-Glutamine => 5-Phosphoribosylamine. 5-Phosphoribosylamine + Diphosphate + L-Glutamate <=> L-Glutamine + 5-Phospho-alpha-D-ribose 1-diphosphate + H2O (R01072, EC 2.4.2.14). Catalysed by amidophosphoribosyltransferase: purF (CACC_09910).
2. 5-Phosphoribosylamine => 5'-Phosphoribosylglycinamide. ATP + 5-Phosphoribosylamine + Glycine <=> ADP + Orthophosphate + 5'-Phosphoribosylglycinamide (R04144, EC 6.3.4.13). Catalysed by phosphoribosylamine---glycine ligase: purD (CACC_10035).
3. 5'-Phosphoribosylglycinamide => 5'-Phosphoribosyl-N-formylglycinamide. 10-Formyltetrahydrofolate + 5'-Phosphoribosylglycinamide <=> Tetrahydrofolate + 5'-Phosphoribosyl-N-formylglycinamide (R04325, EC 2.1.2.2). Catalysed by phosphoribosylglycinamide formyltransferase 1: purN (CACC_04085). Alternatively: Formate + ATP + 5'-Phosphoribosylglycinamide <=> ADP + Orthophosphate + 5'-Phosphoribosyl-N-formylglycinamide (R06974, EC 6.3.1.21). Catalysed by phosphoribosylglycinamide formyltransferase 2: purT (CACC_10510).
4. 5'-Phosphoribosyl-N-formylglycinamide => 2-(Formamido)-N1-(5'-phosphoribosyl)acetamidine. ATP + 5'-Phosphoribosyl-N-formylglycinamide + L-Glutamine + H2O <=> ADP + Orthophosphate + 2-(Formamido)-N1-(5'-phosphoribosyl)acetamidine + L-Glutamate (R04463, EC 6.3.5.3). Catalysed by phosphoribosylformylglycinamidine synthase subunit PurS: CACC_10000; phosphoribosylformylglycinamidine synthase subunit PurQ / glutaminase: purQ (CACC_09995); phosphoribosylformylglycinamidine synthase subunit PurL: purL (CACC_09990).
5. 2-(Formamido)-N1-(5'-phosphoribosyl)acetamidine => Aminoimidazole ribotide. ATP + 2-(Formamido)-N1-(5'-phosphoribosyl)acetamidine <=> ADP + Orthophosphate + Aminoimidazole ribotide (R04208, EC 6.3.3.1). Catalysed by phosphoribosylformylglycinamidine cyclo-ligase: purM (CACC_09905).
6. Aminoimidazole ribotide => 5-Carboxyamino-1-(5-phospho-D-ribosyl)imidazole. ATP + Aminoimidazole ribotide + HCO3- <=> ADP + Orthophosphate + 5-Carboxyamino-1-(5-phospho-D-ribosyl)imidazole (R07404, EC 6.3.4.18). Catalysed by 5-(carboxyamino)imidazole ribonucleotide synthase: purK (CACC_03170).
7. 5-Carboxyamino-1-(5-phospho-D-ribosyl)imidazole <=> 1-(5-Phospho-D-ribosyl)-5-amino-4-imidazolecarboxylate (R07405, EC 5.4.99.18). Catalysed by 5-(carboxyamino)imidazole ribonucleotide mutase: purE (CACC_03175).
8. 1-(5-Phospho-D-ribosyl)-5-amino-4-imidazolecarboxylate <=> 1-(5'-Phosphoribosyl)-5-amino-4-(N-succinocarboxamide)-imidazole. ATP + 1-(5-Phospho-D-ribosyl)-5-amino-4-imidazolecarboxylate + L-Aspartate <=> ADP + Orthophosphate + 1-(5'-Phosphoribosyl)-5-amino-4-(N-succinocarboxamide)-imidazole (R04591, EC 6.3.2.6). Catalysed by phosphoribosylaminoimidazole-succinocarboxamide synthase: purC (CACC_10025).
9. 1-(5'-Phosphoribosyl)-5-amino-4-(N-succinocarboxamide)-imidazole <=> 1-(5'-Phosphoribosyl)-5-amino-4-imidazolecarboxamide. 1-(5'-Phosphoribosyl)-5-amino-4-(N-succinocarboxamide)-imidazole <=> Fumarate + 1-(5'-Phosphoribosyl)-5-amino-4-imidazolecarboxamide (R04559, EC 4.3.2.2). Catalysed by adenylosuccinate lyase: purB (CACC_10030).
10. 1-(5'-Phosphoribosyl)-5-amino-4-imidazolecarboxamide => 1-(5'-Phosphoribosyl)-5-formamido-4-imidazolecarboxamide. 10-Formyltetrahydrofolate + 1-(5'-Phosphoribosyl)-5-amino-4-imidazolecarboxamide <=> Tetrahydrofolate + 1-(5'-Phosphoribosyl)-5-formamido-4-imidazolecarboxamide (R04560, EC 2.1.2.3). Catalysed by phosphoribosylaminoimidazolecarboxamide formyltransferase / IMP cyclohydrolase: purH (CACC_04090).
11. 1-(5'-Phosphoribosyl)-5-formamido-4-imidazolecarboxamide <=> IMP. IMP + H2O <=> 1-(5'-Phosphoribosyl)-5-formamido-4-imidazolecarboxamide (R01127, EC 3.5.4.10). Catalysed by phosphoribosylaminoimidazolecarboxamide formyltransferase / IMP cyclohydrolase: purH.

Guanine ribonucleotide biosynthesis, IMP => GDP,GTP (module M00050, complete in this genome)
1. IMP => Xanthosine 5'-phosphate. IMP + NAD+ + H2O <=> Xanthosine 5'-phosphate + NADH + H+ (R01130, EC 1.1.1.205). Catalysed by IMP dehydrogenase: guaB1 (CACC_02725), CACC_02730.
2. Xanthosine 5'-phosphate => GMP. ATP + Xanthosine 5'-phosphate + Ammonia <=> AMP + Diphosphate + GMP (R01230, EC 6.3.5.2). Catalysed by GMP synthase (glutamine-hydrolysing): guaA (CACC_02735). Alternatively: ATP + Xanthosine 5'-phosphate + L-Glutamine + H2O <=> AMP + Diphosphate + GMP + L-Glutamate (R01231, EC 6.3.5.2). Catalysed by GMP synthase (glutamine-hydrolysing): guaA.
3. GMP <=> GDP. ATP + GMP <=> ADP + GDP (R00332, EC 2.7.4.8). Catalysed by guanylate kinase: gmk (CACC_06790).
4. GDP <=> GTP. ATP + GDP <=> ADP + GTP (R00330, EC 2.7.4.6). Catalysed by nucleoside-diphosphate kinase: ndk (CACC_09240).

Adenine ribonucleotide biosynthesis, IMP => ADP,ATP (module M00049, complete in this genome)
1. IMP => N6-(1,2-Dicarboxyethyl)-AMP. GTP + IMP + L-Aspartate <=> GDP + Orthophosphate + N6-(1,2-Dicarboxyethyl)-AMP (R01135, EC 6.3.4.4). Catalysed by adenylosuccinate synthase: purA (CACC_10530).
2. N6-(1,2-Dicarboxyethyl)-AMP => AMP. N6-(1,2-Dicarboxyethyl)-AMP <=> Fumarate + AMP (R01083, EC 4.3.2.2). Catalysed by adenylosuccinate lyase: purB.
3. AMP <=> ADP. ATP + AMP <=> 2 ADP (R00127, EC 2.7.4.3). Catalysed by adenylate kinase: adk (CACC_02490).
4. ADP <=> ATP. ATP + NDP <=> ADP + Nucleoside triphosphate (R00331, EC 2.7.4.6). Catalysed by nucleoside-diphosphate kinase: ndk.

Deoxyribonucleotide biosynthesis, ADP/GDP/CDP/UDP => dATP/dGTP/dCTP/dUTP (module M00053, complete in this genome)
1. ADP => dADP. dADP + Thioredoxin disulfide + H2O <=> Thioredoxin + ADP (R02017, EC 1.17.4.1). Catalysed by ribonucleoside-diphosphate reductase alpha chain: nrdE2 (CACC_09650); ribonucleoside-diphosphate reductase beta chain: nrdF1 (CACC_09640), nrdF2 (CACC_11520).
2. dADP <=> dATP. ATP + dADP <=> ADP + dATP (R01137, EC 2.7.4.6). Catalysed by nucleoside-diphosphate kinase: ndk.
3. New starting compound: GDP => dGDP. dGDP + Thioredoxin disulfide + H2O <=> GDP + Thioredoxin (R02019, EC 1.17.4.1). Catalysed by ribonucleoside-diphosphate reductase alpha chain: nrdE2; ribonucleoside-diphosphate reductase beta chain: nrdF1, nrdF2.
4. dGDP <=> dGTP. ATP + dGDP <=> ADP + dGTP (R01857, EC 2.7.4.6). Catalysed by nucleoside-diphosphate kinase: ndk.
5. New starting compound: CDP => dCDP. dCDP + Thioredoxin disulfide + H2O <=> Thioredoxin + CDP (R02024, EC 1.17.4.1). Catalysed by ribonucleoside-diphosphate reductase alpha chain: nrdE2; ribonucleoside-diphosphate reductase beta chain: nrdF1, nrdF2.
6. dCDP => dCTP. ATP + dCDP <=> ADP + dCTP (R02326, EC 2.7.4.6). Catalysed by nucleoside-diphosphate kinase: ndk.
7. New starting compound: UDP => dUDP. dUDP + Thioredoxin disulfide + H2O <=> Thioredoxin + UDP (R02018, EC 1.17.4.1). Catalysed by ribonucleoside-diphosphate reductase alpha chain: nrdE2; ribonucleoside-diphosphate reductase beta chain: nrdF1, nrdF2.
8. dUDP => dUTP. ATP + dUDP <=> ADP + dUTP (R02331, EC 2.7.4.6). Catalysed by nucleoside-diphosphate kinase: ndk.

Adenine ribonucleotide degradation, AMP => Urate (module M00958, partly present)
1. AMP => IMP. Reaction R00181. No gene is listed for this step.
2. IMP => Inosine. IMP + H2O <=> Inosine + Orthophosphate (R01126, EC 3.1.3.5). Catalysed by 5'-nucleotidase: yhcR (CACC_06990); 5'-nucleotidase: nagD (CACC_08590).
3. From the substrate of step 1: AMP => Adenosine. AMP + H2O <=> Adenosine + Orthophosphate (R00183, EC 3.1.3.5). Catalysed by 5'-nucleotidase: yhcR; 5'-nucleotidase: nagD.
4. Adenosine => Inosine. Adenosine + H2O <=> Inosine + Ammonia (R01560, EC 3.5.4.4). Catalysed by adenosine deaminase: CACC_02965; purine-nucleoside/S-methyl-5'-thioadenosine phosphorylase / adenosine deaminase: yfiH (CACC_08180).
5. Inosine <=> Hypoxanthine. Inosine + Orthophosphate <=> Hypoxanthine + alpha-D-Ribose 1-phosphate (R01863, EC 2.4.2.1). Catalysed by purine-nucleoside phosphorylase: deoD (CACC_02085); purine-nucleoside/S-methyl-5'-thioadenosine phosphorylase / adenosine deaminase: yfiH.
6. Hypoxanthine => Xanthine. Reaction R01768 or R01769. No gene is listed for this step.
7. Xanthine => Urate. Reaction R02103 or R02107. No gene is listed for this step.

Guanine ribonucleotide degradation, GMP => Urate (module M00959, partly present)
1. GMP => Guanosine. GMP + H2O <=> Guanosine + Orthophosphate (R01227, EC 3.1.3.5). Catalysed by 5'-nucleotidase: yhcR; 5'-nucleotidase: nagD.
2. Guanosine <=> Guanine. Guanosine + Orthophosphate <=> Guanine + alpha-D-Ribose 1-phosphate (R02147, EC 2.4.2.1). Catalysed by purine-nucleoside phosphorylase: deoD; purine-nucleoside/S-methyl-5'-thioadenosine phosphorylase / adenosine deaminase: yfiH.
3. Guanine => Xanthine. Reaction R01676. No gene is listed for this step.
4. Xanthine => Urate. Reaction R02103 or R02107. No gene is listed for this step.

Further reactions
D-Ribose 5-phosphate => 5-Phospho-alpha-D-ribose 1-diphosphate. ATP + D-Ribose 5-phosphate <=> AMP + 5-Phospho-alpha-D-ribose 1-diphosphate (R01049, EC 2.7.6.1). Catalysed by ribose-phosphate pyrophosphokinase: prs (CACC_04450).
1-(5'-Phosphoribosyl)-5-amino-4-imidazolecarboxamide <=> 5-Amino-4-imidazolecarboxyamide. 1-(5'-Phosphoribosyl)-5-amino-4-imidazolecarboxamide + Diphosphate <=> 5-Amino-4-imidazolecarboxyamide + 5-Phospho-alpha-D-ribose 1-diphosphate (R04378, EC 2.4.2.7). Catalysed by adenine phosphoribosyltransferase: apt (CACC_07000).
AMP => Adenine. AMP + H2O <=> Adenine + D-Ribose 5-phosphate (R00182, EC 3.2.2.4). Catalysed by AMP nucleosidase: amn (CACC_00325).
Hypoxanthine => IMP. IMP + Diphosphate <=> Hypoxanthine + 5-Phospho-alpha-D-ribose 1-diphosphate (R01132, EC 2.4.2.8). Catalysed by hypoxanthine phosphoribosyltransferase: hpt (CACC_10295).
Adenine <=> Deoxyadenosine. Deoxyadenosine + Orthophosphate <=> Adenine + 2-Deoxy-D-ribose 1-phosphate (R02557, EC 2.4.2.1). Catalysed by purine-nucleoside phosphorylase: deoD.
dAMP <=> dADP. ATP + dAMP <=> ADP + dADP (R01547, EC 2.7.4.3). Catalysed by adenylate kinase: adk.
dAMP <=> Deoxyadenosine. dAMP + H2O <=> Deoxyadenosine + Orthophosphate (R02088, EC 3.1.3.5). Catalysed by 5'-nucleotidase: yhcR; 5'-nucleotidase: nagD.
Deoxyadenosine => Deoxyinosine. Deoxyadenosine + H2O <=> Deoxyinosine + Ammonia (R02556, EC 3.5.4.4). Catalysed by adenosine deaminase: CACC_02965.
Deoxyinosine <=> Hypoxanthine. Deoxyinosine + Orthophosphate <=> Hypoxanthine + 2-Deoxy-D-ribose 1-phosphate (R02748, EC 2.4.2.1). Catalysed by purine-nucleoside phosphorylase: deoD.
AMP <=> Adenine. AMP + Diphosphate <=> Adenine + 5-Phospho-alpha-D-ribose 1-diphosphate (R00190, EC 2.4.2.7). Catalysed by adenine phosphoribosyltransferase: apt.
Inosine => Hypoxanthine. Inosine + H2O <=> Hypoxanthine + D-Ribose (R01770, EC 3.2.2.1, 3.2.2.2). Catalysed by purine nucleosidase: rihA1 (CACC_06560); inosine/uridine nucleosidase: rihB (CACC_03305).
Adenosine => Adenine. Adenosine + H2O <=> Adenine + D-Ribose (R01245, EC 3.2.2.1). Catalysed by purine nucleosidase: rihA1.
Adenosine <=> Adenine. Adenosine + Orthophosphate <=> Adenine + alpha-D-Ribose 1-phosphate (R01561, EC 2.4.2.1). Catalysed by purine-nucleoside phosphorylase: deoD; purine-nucleoside/S-methyl-5'-thioadenosine phosphorylase / adenosine deaminase: yfiH.
Xanthine => Xanthosine 5'-phosphate. Xanthosine 5'-phosphate + Diphosphate <=> Xanthine + 5-Phospho-alpha-D-ribose 1-diphosphate (R02142, EC 2.4.2.8). Catalysed by hypoxanthine phosphoribosyltransferase: hpt.
Xanthosine 5'-phosphate => Xanthosine. Xanthosine 5'-phosphate + H2O <=> Xanthosine + Orthophosphate (R02719, EC 3.1.3.5). Catalysed by 5'-nucleotidase: yhcR; 5'-nucleotidase: nagD.
Xanthosine => Xanthine. Xanthosine + H2O <=> Xanthine + D-Ribose (R02143, EC 3.2.2.1). Catalysed by purine nucleosidase: rihA1.
Xanthosine <=> Xanthine. Xanthosine + Orthophosphate <=> Xanthine + alpha-D-Ribose 1-phosphate (R02297, EC 2.4.2.1). Catalysed by purine-nucleoside phosphorylase: deoD.
ADP => P1,P4-Bis(5'-adenosyl)tetraphosphate. ADP + ATP <=> Orthophosphate + P1,P4-Bis(5'-adenosyl)tetraphosphate (R00126, EC 2.7.7.53). Catalysed by ATP adenylyltransferase: CACC_07075.
ATP => 3',5'-Cyclic AMP. ATP <=> 3',5'-Cyclic AMP + Diphosphate (R00089, EC 4.6.1.1). Catalysed by adenylate cyclase: cyaB (CACC_01270).
GMP => IMP. IMP + Ammonia + NADP+ <=> GMP + NADPH + H+ (R01134, EC 1.7.1.7). Catalysed by GMP reductase: guaB2 (CACC_10195).
Guanosine => Guanine. Guanosine + H2O <=> Guanine + D-Ribose (R01677, EC 3.2.2.1). Catalysed by purine nucleosidase: rihA1.
Guanine => GMP. GMP + Diphosphate <=> Guanine + 5-Phospho-alpha-D-ribose 1-diphosphate (R01229, EC 2.4.2.8). Catalysed by hypoxanthine phosphoribosyltransferase: hpt.
dGTP => dGMP. dGTP + H2O <=> dGMP + Diphosphate (R01855, EC 3.6.1.-). Catalysed by XTP/dITP diphosphohydrolase: CACC_09575.
dGMP <=> Deoxyguanosine. dGMP + H2O <=> Deoxyguanosine + Orthophosphate (R01968, EC 3.1.3.5). Catalysed by 5'-nucleotidase: yhcR; 5'-nucleotidase: nagD.
dGMP <=> dGDP. ATP + dGMP <=> ADP + dGDP (R02090, EC 2.7.4.8). Catalysed by guanylate kinase: gmk.
N6-Succino-2-amino-2'-deoxyadenylate => dZMP. N6-Succino-2-amino-2'-deoxyadenylate <=> dZMP + Fumarate (R12851, EC 4.3.2.2). Catalysed by adenylosuccinate lyase: purB.
dZMP => dZDP. dZMP + ATP <=> dZDP + ADP (R12852, EC 2.7.4.8). Catalysed by guanylate kinase: gmk.
dZDP => dZTP. dZDP + ATP <=> dZTP + ADP (R12853, EC 2.7.4.6). Catalysed by nucleoside-diphosphate kinase: ndk.
Deoxyguanosine <=> Guanine. Deoxyguanosine + Orthophosphate <=> Guanine + 2-Deoxy-D-ribose 1-phosphate (R01969, EC 2.4.2.1). Catalysed by purine-nucleoside phosphorylase: deoD.
dGTP => Deoxyguanosine. dGTP + H2O <=> Deoxyguanosine + Triphosphate (R01856, EC 3.1.5.1). Catalysed by dGTPase: dgt (CACC_08830).
GTP => Guanosine 3'-diphosphate 5'-triphosphate. ATP + GTP <=> AMP + Guanosine 3'-diphosphate 5'-triphosphate (R00429, EC 2.7.6.5). Catalysed by GTP diphosphokinase / guanosine-3',5'-bis(diphosphate) 3'-diphosphatase: relA (CACC_06995).
Guanosine 3'-diphosphate 5'-triphosphate <=> Guanosine 3',5'-bis(diphosphate). Guanosine 3'-diphosphate 5'-triphosphate + H2O <=> Guanosine 3',5'-bis(diphosphate) + Orthophosphate (R03409, EC 3.6.1.11, 3.6.1.40). Catalysed by exopolyphosphatase / guanosine-5'-triphosphate,3'-diphosphate pyrophosphatase: ppx (CACC_01750), gppA (CACC_04560).
Guanosine 3',5'-bis(diphosphate) <=> GDP. Guanosine 3',5'-bis(diphosphate) + H2O <=> GDP + Diphosphate (R00336, EC 3.1.7.2). Catalysed by GTP diphosphokinase / guanosine-3',5'-bis(diphosphate) 3'-diphosphatase: relA.
GTP => 3',5'-Cyclic GMP. GTP <=> 3',5'-Cyclic GMP + Diphosphate (R00434, EC 4.6.1.1). Catalysed by adenylate cyclase: cyaB.
IDP <=> ITP. ATP + IDP <=> ADP + ITP (R00722, EC 2.7.4.6). Catalysed by nucleoside-diphosphate kinase: ndk.
ITP => IMP. ITP + H2O <=> IMP + Diphosphate (R00720, EC 3.6.1.66). Catalysed by XTP/dITP diphosphohydrolase: CACC_09575.
XTP => Xanthosine 5'-phosphate. XTP + H2O <=> Xanthosine 5'-phosphate + Diphosphate (R02720, EC 3.6.1.66). Catalysed by XTP/dITP diphosphohydrolase: CACC_09575.
dIDP <=> dITP. ATP + dIDP <=> ADP + dITP (R03530, EC 2.7.4.6). Catalysed by nucleoside-diphosphate kinase: ndk.
dITP => 2'-Deoxyinosine 5'-phosphate. dITP + H2O <=> 2'-Deoxyinosine 5'-phosphate + Diphosphate (R03531, EC 3.6.1.66). Catalysed by XTP/dITP diphosphohydrolase: CACC_09575.
Sulfate => Adenylyl sulfate. ATP + Sulfate <=> Diphosphate + Adenylyl sulfate (R00529, EC 2.7.7.4). Catalysed by sulfate adenylyltransferase subunit 1: cysNC (CACC_10700); sulfate adenylyltransferase subunit 2: cysD (CACC_10705).
Adenylyl sulfate => P1,P4-Bis(5'-adenosyl)tetraphosphate. Adenylyl sulfate + ATP <=> Sulfate + P1,P4-Bis(5'-adenosyl)tetraphosphate (R01618, EC 2.7.7.53). Catalysed by ATP adenylyltransferase: CACC_07075.

Modules complete in this genome
De novo purine biosynthesis, PRPP + glutamine => IMP (M00048)
Adenine ribonucleotide biosynthesis, IMP => ADP,ATP (M00049)
Guanine ribonucleotide biosynthesis, IMP => GDP,GTP (M00050)
Deoxyribonucleotide biosynthesis, ADP/GDP/CDP/UDP => dATP/dGTP/dCTP/dUTP (M00053)
PRPP biosynthesis, ribose-5P => PRPP (M00005)
